Edwardsiella ictaluri Ei-110066
===============================

Carbohydrate-active enzymes of this genome, by CAZy family (locus or protein name [GenBank protein]).
Taxonomy ID: 67780
Lineage: cellular organisms; Bacteria; Pseudomonadati; Pseudomonadota; Gammaproteobacteria; Enterobacterales; Hafniaceae; Edwardsiella
Glycoside Hydrolases (GH) in 23 proteins; GlycosylTransferases (GT) in 25 proteins; Polysaccharide Lyases (PL) in 1 proteins; Carbohydrate Esterases (CE) in 2 proteins; Carbohydrate-Binding Modules (CBM) in 5 proteins

GH2
  AAGU68_15345 (UidA) [XHQ42141.1]
GH3
  AAGU68_12180 (BglX) [XHQ41615.1]
  AAGU68_14475 [XHQ41994.1]
  AAGU68_08510 (NagZ) [XHQ43990.1]
GH4
  AAGU68_15300 [XHQ42134.1]
GH8
  AAGU68_16875 (BcsZ) [XHQ42412.1]
GH18+GH18
  AAGU68_10050 [XHQ41249.1]
GH20
  AAGU68_13075 [XHQ44191.1]
GH23
  AAGU68_01250 (MltC) [XHQ42752.1]
  AAGU68_04285 (MltF) [XHQ43291.1]
  AAGU68_08225 [XHQ43943.1]
  AAGU68_03080 (SltY) [XHQ44077.1]
  AAGU68_04655 [XHQ43351.1]
GH77
  AAGU68_16490 (MalQ) [XHQ42348.1]
GH102
  AAGU68_03975 (MltA) [XHQ43235.1]
GH108
  AAGU68_09390 [XHQ41139.1]
  AAGU68_10465 [XHQ41311.1]
GH186
  AAGU68_06050 [XHQ43581.1]
GHnc
  AAGU68_02740 [XHQ43017.1]
  AAGU68_18350 [XHQ44285.1]
GT2
  AAGU68_06735 (ArnC) [XHQ43693.1]
  AAGU68_06055 (MdoH) [XHQ43582.1]
GT4
  AAGU68_06225 [XHQ43612.1]
  AAGU68_00265 [XHQ42598.1]
  AAGU68_06220 [XHQ43611.1]
  AAGU68_00290 [XHQ42603.1]
GT5
  AAGU68_16515 (GlgA) [XHQ42353.1]
GT9
  AAGU68_00305 (RfaF) [XHQ42606.1]
GT19
  AAGU68_04130 (LpxB) [XHQ43266.1]
GT25
  AAGU68_11665 (fragment) [XHQ41523.1]
GT26
  AAGU68_00460 (WecG) [XHQ42634.1]
GT28
  AAGU68_03595 (MurG) [XHQ43169.1]
GT30
  AAGU68_00260 (WaaA) [XHQ42597.1]
GT35
  AAGU68_16520 (GlgP) [XHQ44225.1]
  AAGU68_16485 (MalP) [XHQ42347.1]
GT51
  AAGU68_16295 (MrcA) [XHQ42313.1]
  AAGU68_03025 (MtgA) [XHQ43071.1]
  AAGU68_03875 (MrcB) [XHQ43219.1]
GT52
  AAGU68_06250 [XHQ43617.1]
GT56
  AAGU68_00450 [XHQ42632.1]
GT83
  AAGU68_06750 (ArnT) [XHQ43696.1]
GT119
  AAGU68_13265 (MrdB) [XHQ41795.1]
  AAGU68_03590 (FtsW) [XHQ44082.1]
GT120
  AAGU68_00455 (WzyE) [XHQ42633.1]
GT121
  AAGU68_00295 [XHQ42604.1]
PL8
  AAGU68_14715 [XHQ42039.1]
CE9
  AAGU68_13105 (NagA) [XHQ41772.1]
CE11
  AAGU68_03625 (LpxC) [XHQ43175.1]
CBM34+GH13
  AAGU68_04970 (MalZ) [XHQ43403.1]
CBM48+GH13
  AAGU68_16505 (GlgX) [XHQ42351.1]
  AAGU68_16500 (GlgB) [XHQ42350.1]
CBM50
  AAGU68_14510 (NlpD) [XHQ44203.1]
CBM50+CBM50
  AAGU68_01620 (AmiB) [XHQ44070.1]